A KEGG organism pathway
Organism: Sphingomonas alpina (Prokaryotes > Bacteria > Alphaproteobacteria > Sphingomonas)
Projected from a reference pathway through KEGG orthologs, so not all of it need apply to this organism.

[Genes]
* H3Z74_22540: arginase family protein [K01476; EC 3.5.3.1]
* H3Z74_07305: type III PLP-dependent enzyme [K01581; EC 4.1.1.17]
* petA (H3Z74_14655): ubiquinol-cytochrome c reductase iron-sulfur subunit [K00411; EC 7.1.1.8]

Name of this pathway: Efferocytosis - Sphingomonas alpina
KEGG pathway spap04148
Class: Cellular Processes > Transport and catabolism
